Pathway: Adipocytokine signaling pathway - Larus michahellis (yellow-legged gull)
KEGG pathway lmic04920
Organism: Larus michahellis (yellow-legged gull) (Eukaryotes > Animals > Birds > other Neoaves)
Projected from a reference pathway through KEGG orthologs, so not all of it need apply to this organism.
Only part of this genome's gene assignments is listed here.
Class: Organismal Systems > Endocrine system

Increased adipocyte volume and number are positively correlated with leptin production, and negatively correlated with production of adiponectin. Leptin is an important regulator of energy intake and metabolic rate primarily by acting at hypothalamic nuclei. Leptin exerts its anorectic effects by modulating the levels of neuropeptides such as NPY, AGRP, and alpha-MSH. This leptin action is through the JAK kinase, STAT3 phosphorylation, and nuclear transcriptional effect. Adiponectin lowers plasma glucose and FFAs. These effects are partly accounted for by adiponectin-induced AMPK activation, which in turn stimulates skeletal muscle fatty acid oxidation and glucose uptake. Furthermore, activation of AMPK by adiponectin suppresses endogenous glucose production, concomitantly with inhibition of PEPCK and G6Pase expression. The proinflammatory cytokine TNFalpha has been implicated as a link between obesity and insulin resistance. TNFalpha interferes with early steps of insulin signaling. Several data have shown that TNFalpha inhibits IRS1 tyrosine phosphorylation by promoting its serine phosphorylation. Among the serine/threonine kinases activated by TNFalpha, JNK, mTOR and IKK have been shown to be involved in this phosphorylation.

Interactions and regulation (reference wiring, genes placed by orthology):
  TNFRSF1A activates TRADD.
  TRADD activates TRAF2.
  TRAF2 indirectly activates MTOR, MAPK10/MAPK8/MAPK9 and CHUK/IKBKB/IKBKG.
  MTOR inhibits IRS1/IRS2/IRS4.
  CHUK/IKBKB/IKBKG phosphorylates NFKBIB.
  CHUK/IKBKB/IKBKG inhibits IRS1/IRS2/IRS4 by phosphorylation.
  MAPK10/MAPK8/MAPK9 inhibits IRS1/IRS2/IRS4 by phosphorylation.
  141751949 [TNFRSF1B] activates TRAF2.
  NFKB1/RELA dissociates from NFKBIB.
  NFKB1/RELA induces expression of SOCS3.
  SOCS3 inhibits IRS1/IRS2/IRS4, LEPR and JAK2.
  LEPR activates JAK2.
  LEPR indirectly activates PPARA and STK11.
  JAK2 activates STAT3 and PTPN11/141732052 [PTPN11] by phosphorylation.
  STAT3 induces expression of SOCS3, POMC and CPT1A/CPT1B.
  STAT3 represses expression of PPARGC1A, AGRP and NPY.
  CPT1A/CPT1B is linked to ACSL1 group (ACSL1, ACSL5, ACSL3, ACSL4, ACSL6, ACSBG2, ACSBG1) via Acyl-CoA.
  ACSL1 group is linked to Fatty acid (relation type not given).
  PPARA induces expression of CPT1A/CPT1B.
  PPARA is linked to Long-chain fatty acid (relation type not given).
  STK11 activates PRKAA1 group (PRKAA1, PRKAA2, PRKAB2, PRKAB1, PRKAG1, PRKAG2, PRKAG3, 141735493 [PRKAA]) by phosphorylation.
  PRKAA1 group indirectly activates SLC2A1.
  PRKAA1 group indirectly inhibits PCK2/PCK1 and G6PC3/G6PC1/G6PC2.
  PRKAA1 group inhibits ACACB by phosphorylation.
  ACACB is linked to CPT1A/CPT1B via Malonyl-CoA.
  PRKCQ activates CHUK/IKBKB/IKBKG and MAPK10/MAPK8/MAPK9.
  PRKCQ is linked to Diacylglycerol (relation type not given).
  AKT3/AKT1/141736789 [AKT] is linked to N-Acylsphingosine (relation type not given).
  CD36 is linked to Fatty acid (relation type not given).
  ADIPOQ activates ADIPOR1/ADIPOR2.
  ADIPOR1/ADIPOR2 indirectly activates PPARA.
  ADIPOR1/ADIPOR2 binds APPL1.
  Calcium cation activates CAMKK2.
  CAMKK2 activates PRKAA1 group by phosphorylation.
  RXRA/RXRB/RXRG is linked to 9-cis-Retinoic acid (relation type not given).

Genes:
  G6PC3 (141732534): glucose-6-phosphatase [K01084; EC 3.1.3.9]
  G6PC1 (141732827): glucose-6-phosphatase [K01084; EC 3.1.3.9]
  G6PC2 (141746922): glucose-6-phosphatase [K01084; EC 3.1.3.9]
  PCK2 (141735401): phosphoenolpyruvate carboxykinase (GTP) [K01596; EC 4.1.1.32]
  PCK1 (141750174): phosphoenolpyruvate carboxykinase (GTP) [K01596; EC 4.1.1.32]
  ACSL1 (141743632): long-chain-fatty-acid---CoA ligase [K01897; EC 6.2.1.3]
  ACSL5 (141744668): long-chain-fatty-acid---CoA ligase [K01897; EC 6.2.1.3]
  ACSL3 (141744698): long-chain-fatty-acid---CoA ligase [K01897; EC 6.2.1.3]
  ACSL4 (141748607): long-chain-fatty-acid---CoA ligase [K01897; EC 6.2.1.3]
  ACSL6 (141749659): long-chain-fatty-acid---CoA ligase [K01897; EC 6.2.1.3]
  ACACB (141750942): acetyl-CoA carboxylase / biotin carboxylase 2 [K01946; EC 6.4.1.2, 6.3.4.14, 2.1.3.15]
  NFKB1 (141744130): nuclear factor NF-kappa-B p105 subunit [K02580]
  NFKBIB (141734961): NF-kappa-B inhibitor beta [K02581]
  TNFRSF1A (141745934): tumor necrosis factor receptor superfamily member 1A [K03158]
  TRADD (141741962): tumor necrosis factor receptor type 1-associated DEATH domain protein [K03171]
  TRAF2 (141751728): TNF receptor-associated factor 2 [K03173; EC 2.3.2.27]
  MAPK10 (141744006): mitogen-activated protein kinase 8/9/10 (c-Jun N-terminal kinase) [K04440; EC 2.7.11.24]
  MAPK8 (141744685): mitogen-activated protein kinase 8/9/10 (c-Jun N-terminal kinase) [K04440; EC 2.7.11.24]
  MAPK9 (141749674): mitogen-activated protein kinase 8/9/10 (c-Jun N-terminal kinase) [K04440; EC 2.7.11.24]
  JAK2 (141736529): Janus kinase 2 [K04447; EC 2.7.10.2]
  141736789: RAC serine/threonine-protein kinase [K04456; EC 2.7.11.1]
  AKT3 (141740762): RAC serine/threonine-protein kinase [K04456; EC 2.7.11.1]
  AKT1 (141742183): RAC serine/threonine-protein kinase [K04456; EC 2.7.11.1]
  CHUK (141745203): inhibitor of nuclear factor kappa-B kinase subunit alpha [K04467; EC 2.7.11.10]
  STAT3 (141732500): signal transducer and activator of transcription 3 [K04692]
  SOCS3 (141751079): suppressor of cytokine signaling 3 [K04696]
  RELA (141735351): transcription factor p65 [K04735]
  LEPR (141747701): leptin receptor [K05062]
  141751949: tumor necrosis factor receptor superfamily member 1B [K05141]
  POMC (141741472): proopiomelanocortin [K05228]
  AGRP (141743162): agouti related protein [K05231]
  NPY (141738255): neuropeptide Y [K05232]
  CD36 (141740857): (RefSeq) platelet glycoprotein 4 [K06259]
  IRS2 (141732521): insulin receptor substrate 2 [K07187]
  IRS4 (141748227): insulin receptor substrate 2 [K07187]
  141735493: 5'-AMP-activated protein kinase catalytic subunit alpha-1-like isoform X1 [K07198; EC 2.7.11.31]
  PRKAA1 (141736171): (RefSeq) 5'-AMP-activated protein kinase catalytic subunit alpha-1 [K07198; EC 2.7.11.31]
  PRKAA2 (141747034): (RefSeq) 5'-AMP-activated protein kinase catalytic subunit alpha-2 isoform X1 [K07198; EC 2.7.11.31]
  PRKAB2 (141747134): 5'-AMP-activated protein kinase, regulatory beta subunit [K07199]
  PRKAB1 (141750662): 5'-AMP-activated protein kinase, regulatory beta subunit [K07199]
  PRKAG1 (141733957): 5'-AMP-activated protein kinase, regulatory gamma subunit [K07200]
  PRKAG2 (141738608): 5'-AMP-activated protein kinase, regulatory gamma subunit [K07200]
  PRKAG3 (141746104): 5'-AMP-activated protein kinase, regulatory gamma subunit [K07200]
  PPARGC1A (141743478): alpha peroxisome proliferator-activated receptor gamma coactivator 1-alpha [K07202]
  MTOR (141751893): (RefSeq) serine/threonine-protein kinase mTOR isoform X1 [K07203; EC 2.7.11.1]
  IKBKB (141733359): inhibitor of nuclear factor kappa-B kinase subunit beta [K07209; EC 2.7.11.10]
  IKBKG (141737289): inhibitor of nuclear factor kappa-B kinase subunit gamma [K07210]
  141732052: tyrosine-protein phosphatase non-receptor type 11 [K07293; EC 3.1.3.48]
  PTPN11 (141750551): tyrosine-protein phosphatase non-receptor type 11 [K07293; EC 3.1.3.48]
  PPARA (141744387): peroxisome proliferator-activated receptor alpha [K07294]
  ADIPOQ (141745286): adiponectin [K07296]
  ADIPOR1 (141733514): adiponectin receptor [K07297]
  ADIPOR2 (141742307): adiponectin receptor [K07297]
  STK11 (141734150): serine/threonine-protein kinase 11 [K07298; EC 2.7.11.1]
  SLC2A1 (141732139): MFS transporter, SP family, solute carrier family 2 (facilitated glucose transporter), member 1 [K07299]
  CAMKK2 (141750554): calcium/calmodulin-dependent protein kinase kinase 2 [K07359; EC 2.7.11.17]
  RXRA (141751536): retinoid X receptor alpha [K08524]
  RXRB (141735159): retinoid X receptor beta [K08525]
  RXRG (141747263): retinoid X receptor gamma [K08526]
  APPL1 (141749470): (RefSeq) DCC-interacting protein 13-alpha [K08733]
  CPT1A (141742674): carnitine O-palmitoyltransferase 1, liver isoform [K08765; EC 2.3.1.21]
  ACSBG2 (141734092): long-chain-fatty-acid---CoA ligase [K15013; EC 6.2.1.3]
  ACSBG1 (141748293): long-chain-fatty-acid---CoA ligase [K15013; EC 6.2.1.3]
  IRS1 (141745008): insulin receptor substrate 1 [K16172]
  PRKCQ (141738080): novel protein kinase C theta type [K18052; EC 2.7.11.13]
  CPT1B (141738026): carnitine O-palmitoyltransferase 1, muscle isoform [K19523; EC 2.3.1.21]
